Pyrimidine salvage in Reichenbachiella BKB1-1

Genome GCF_025502585.1 (Bacteroidota); 6 of 11 orthologous groups present.

- PyrR, Uracil phosphoribosyltransferase (COG2065; EC 2.4.2.9): N6H18_RS03140 (WP_262310381.1, 166 aa), N6H18_RS11810 (WP_262308479.1, 181 aa)
  UMP + diphosphate = 5-phospho-alpha-D-ribose 1-diphosphate + uracil
- Udk, Uridine kinase (COG0572; EC 2.7.1.48): N6H18_RS08980 (WP_262311502.1, 213 aa)
  (1) uridine + ATP = UMP + ADP + H(+). (2) cytidine + ATP = CMP + ADP + H(+)
- NrdB, Ribonucleotide reductase beta subunit (COG0208; EC 1.17.4.1): N6H18_RS09240 (WP_262311553.1, 330 aa)
  a 2'-deoxyribonucleoside 5'-diphosphate + [thioredoxin]-disulfide + H2O = a ribonucleoside 5'-diphosphate + [thioredoxin]-dithiol
- NrdA, Ribonucleotide reductase alpha subunit (COG0209; EC 1.17.4.1): N6H18_RS09235 (WP_262311552.1, 781 aa)
  a 2'-deoxyribonucleoside 5'-diphosphate + [thioredoxin]-disulfide + H2O = a ribonucleoside 5'-diphosphate + [thioredoxin]-dithiol
- Tdk, Thymidine kinase (COG1435; EC 2.7.1.21): N6H18_RS06455 (WP_262311023.1, 201 aa)
  thymidine + ATP = dTMP + ADP + H(+)
- Udp, Uridine phosphorylase (COG2820; EC 2.4.2.3): N6H18_RS04260 (WP_262310596.1, 285 aa), N6H18_RS10905 (WP_262308307.1, 257 aa)
  uridine + phosphate = alpha-D-ribose 1-phosphate + uracil
Not found in this genome: Cdd (COG0295), SsnA (COG0402), Upp (COG0035), DeoA (COG0213), URH1 (COG1957)
